Carbon fixation pathways in prokaryotes - Mycolicibacterium tokaiense
KEGG pathway mty00720
Organism: Mycolicibacterium tokaiense (Prokaryotes > Bacteria > Actinomycetota > Mycolicibacterium)
Derived from the reference map by orthology, which does not show that the pathway is active here.
Class: Metabolism > Energy metabolism

Phosphate acetyltransferase-acetate kinase pathway, acetyl-CoA => acetate (module M00579, complete in this genome)
Step 1: Acetyl-CoA <=> Acetyl phosphate. Acetyl-CoA + Orthophosphate <=> CoA + Acetyl phosphate (R00230, EC 2.3.1.8). Catalysed by phosphate acetyltransferase: pta (MTOK_07430).
Step 2: Acetyl phosphate <=> Acetate. ATP + Acetate <=> ADP + Acetyl phosphate (R00315, EC 2.7.2.1). Catalysed by acetate kinase: ackA (MTOK_07420).

Reductive citrate cycle (Arnon-Buchanan cycle) (module M00173, partly present)
Step 1: Acetyl-CoA => Pyruvate. 2 Reduced ferredoxin + Acetyl-CoA + CO2 + 2 H+ <=> 2 Oxidized ferredoxin + Pyruvate + CoA (R01196, EC 1.2.7.11). Catalysed by 2-oxoglutarate/2-oxoacid ferredoxin oxidoreductase subunit alpha: MTOK_60100; 2-oxoglutarate/2-oxoacid ferredoxin oxidoreductase subunit beta: MTOK_60090.
Step 2: Pyruvate => Phosphoenolpyruvate. ATP + Pyruvate + H2O <=> AMP + Phosphoenolpyruvate + Orthophosphate (R00199, EC 2.7.9.2). Catalysed by pyruvate, water dikinase: MTOK_50450.
Step 3: Phosphoenolpyruvate => Oxaloacetate. Orthophosphate + Oxaloacetate <=> H2O + Phosphoenolpyruvate + CO2 (R00345, EC 4.1.1.31). Catalysed by phosphoenolpyruvate carboxylase: ppc (MTOK_44270).
Alternative to steps 2-3: Pyruvate => Oxaloacetate. ATP + Pyruvate + HCO3- <=> ADP + Orthophosphate + Oxaloacetate (R00344, EC 6.4.1.1). Catalysed by pyruvate carboxylase: pyc (MTOK_39790).
Step 4: Oxaloacetate => (S)-Malate. (S)-Malate + NAD+ <=> Oxaloacetate + NADH + H+ (R00342, EC 1.1.1.37). Catalysed by malate dehydrogenase: mdh (MTOK_34900).
Step 5: (S)-Malate <=> Fumarate. (S)-Malate <=> Fumarate + H2O (R01082, EC 4.2.1.2). Catalysed by fumarate hydratase, class II: fumC_1 (MTOK_05220), fumC_2 (MTOK_36540).
Step 6: Fumarate <=> Succinate. Quinone + Succinate <=> Hydroquinone + Fumarate (R02164, EC 1.3.5.1). Catalysed by succinate dehydrogenase flavoprotein subunit: sdhA_1 (MTOK_10200), sdhA_2 (MTOK_34240); succinate dehydrogenase iron-sulfur subunit: MTOK_10210, sdhB (MTOK_34230); succinate dehydrogenase cytochrome b subunit: sdhC (MTOK_34260); succinate dehydrogenase membrane anchor subunit: MTOK_34250.
Step 7: Succinate => Succinyl-CoA. ATP + Succinate + CoA <=> ADP + Orthophosphate + Succinyl-CoA (R00405, EC 6.2.1.5). Catalysed by succinyl-CoA synthetase alpha subunit: sucD (MTOK_27860); succinyl-CoA synthetase beta subunit: sucC (MTOK_27850).
Step 8: Succinyl-CoA => 2-Oxoglutarate. 2 Reduced ferredoxin + Succinyl-CoA + CO2 + 2 H+ <=> 2 Oxidized ferredoxin + 2-Oxoglutarate + CoA (R01197, EC 1.2.7.11, 1.2.7.3). Catalysed by 2-oxoglutarate/2-oxoacid ferredoxin oxidoreductase subunit alpha: MTOK_60100; 2-oxoglutarate/2-oxoacid ferredoxin oxidoreductase subunit beta: MTOK_60090.
Step 9: 2-Oxoglutarate => Isocitrate. Isocitrate + NADP+ <=> 2-Oxoglutarate + CO2 + NADPH + H+ (R00267, EC 1.1.1.42). Catalysed by isocitrate dehydrogenase: MTOK_49590.
Step 10: Isocitrate => cis-Aconitate. Isocitrate <=> cis-Aconitate + H2O (R01900, EC 4.2.1.3). Catalysed by aconitate hydratase A / 2-methylisocitrate dehydratase: acnA (MTOK_44620).
Step 11: cis-Aconitate => Citrate. Citrate <=> cis-Aconitate + H2O (R01325, EC 4.2.1.3). Catalysed by aconitate hydratase A / 2-methylisocitrate dehydratase: acnA.
Step 12: Citrate => (3S)-Citryl-CoA. Reaction R01322. No gene is listed for this step.
Step 13: (3S)-Citryl-CoA => Oxaloacetate + Acetyl-CoA. Reaction R00354. No gene is listed for this step.

Further reactions
Acetyl-CoA => Malonyl-CoA. ATP + Acetyl-CoA + HCO3- <=> ADP + Orthophosphate + Malonyl-CoA (R00742, EC 6.4.1.2). Catalysed by acetyl-CoA carboxylase biotin carboxyl carrier protein: MTOK_35720.
(S)-Methylmalonyl-CoA => (R)-Methylmalonyl-CoA. (R)-Methylmalonyl-CoA <=> (S)-Methylmalonyl-CoA (R02765, EC 5.1.99.1). Catalysed by methylmalonyl-CoA/ethylmalonyl-CoA epimerase: mce (MTOK_01100).
(R)-Methylmalonyl-CoA <=> Succinyl-CoA (R00833, EC 5.4.99.2). Catalysed by methylmalonyl-CoA mutase: mutA (MTOK_44760), MTOK_44770.
2-Methylfumaryl-CoA <=> 3-Methylfumaryl-CoA (R09283, EC 5.4.1.3). Catalysed by 2-methylfumaryl-CoA isomerase: MTOK_12220.
3-Methylfumaryl-CoA => (3S)-Citramalyl-CoA. 3-Methylfumaryl-CoA + H2O <=> (3S)-Citramalyl-CoA (R09282, EC 4.2.1.153). Catalysed by 3-methylfumaryl-CoA hydratase: MTOK_11990.
Acetoacetyl-CoA => Acetyl-CoA. 2 Acetyl-CoA <=> CoA + Acetoacetyl-CoA (R00238, EC 2.3.1.9). Catalysed by acetyl-CoA C-acetyltransferase: MTOK_01090, MTOK_02320, MTOK_05470, MTOK_10260, MTOK_23030, MTOK_25660, MTOK_27880, MTOK_48670, MTOK_50130, MTOK_52500.
10-Formyltetrahydrofolate => 5,10-Methenyltetrahydrofolate. 5,10-Methenyltetrahydrofolate + H2O <=> 10-Formyltetrahydrofolate + H+ (R01655, EC 3.5.4.9). Catalysed by methylenetetrahydrofolate dehydrogenase (NADP+) / methenyltetrahydrofolate cyclohydrolase: folD (MTOK_33880).
5,10-Methenyltetrahydrofolate => 5,10-Methylenetetrahydrofolate. 5,10-Methylenetetrahydrofolate + NADP+ <=> 5,10-Methenyltetrahydrofolate + NADPH (R01220, EC 1.5.1.5). Catalysed by methylenetetrahydrofolate dehydrogenase (NADP+) / methenyltetrahydrofolate cyclohydrolase: folD.
5,10-Methylenetetrahydrofolate => 5-Methyltetrahydrofolate. 5-Methyltetrahydrofolate + NAD+ <=> 5,10-Methylenetetrahydrofolate + NADH + H+ (R07168, EC 1.5.1.54). Catalysed by methylenetetrahydrofolate reductase (NADH): MTOK_54860.
Acetate => Acetyl-CoA. ATP + Acetate + CoA <=> AMP + Diphosphate + Acetyl-CoA (R00235, EC 6.2.1.1). Catalysed by acetyl-CoA synthetase: MTOK_20790, MTOK_26430.

Modules complete in this genome
Phosphate acetyltransferase-acetate kinase pathway, acetyl-CoA => acetate (M00579)
